Organism: Chenopodium quinoa
Source: MapMan bin assignment (PLAZA 5.0)

SPC endoplasmic signal peptidase complex (12):
- LOC110698664 (signal peptidase complex catalytic subunit SEC11A)
- AUR62038056
- AUR62033865
- AUR62041486
- AUR62012465
- AUR62036508
- AUR62031591
- AUR62012559
- AUR62016356
- AUR62024125
- LOC110690119 (signal peptidase complex subunit 3B-like)
- AUR62038182

Site-1 protease (2):
AUR62010981, AUR62021490

Site-2 protease (2):
AUR62028614 AUR62032339

Signal peptidase (13):
- LOC110702415 (signal peptide peptidase-like 2)
- LOC110729646 (signal peptide peptidase-like 1)
- AUR62010691
- LOC110714008 (signal peptide peptidase-like 4)
- LOC110700962 (signal peptide peptidase-like)
- AUR62003174
- AUR62022573
- AUR62015963
- AUR62036489
- AUR62037087
- AUR62037086
- LOC110686188 (signal peptide peptidase-like 2)
- LOC110736286 (signal peptide peptidase-like)

Gamma secretase complex (11):
- AUR62012317
- LOC110726337 (presenilin-like protein At2g29900)
- LOC110728738 (nicastrin-like)
- LOC110689273 (gamma-secretase subunit APH1-like)
- AUR62002287
- LOC110681980 (probable gamma-secretase subunit PEN-2)
- AUR62017880
- LOC110722427 (nicastrin-like)
- AUR62008534
- AUR62017879
- LOC110699349 (presenilin-like protein At1g08700)

MapMan bin: Protein modification > targeting peptide maturation > endomembrane system
Identifier: 18.11.1
Parent bin: Protein modification > targeting peptide maturation
Child terms with annotated genes: Protein modification > targeting peptide maturation > endomembrane system > SPC endoplasmic signal peptidase complex (12); Protein modification > targeting peptide maturation > endomembrane system > site-1 protease (S1P) (2); Protein modification > targeting peptide maturation > endomembrane system > site-2 protease (S2P) (2); Protein modification > targeting peptide maturation > endomembrane system > signal peptidase (SPP) (13); Protein modification > targeting peptide maturation > endomembrane system > gamma secretase complex (11)
